MapMan bin: Solute transport > primary active transport > V-type ATPase complex
Species: Setaria italica
Database: MapMan bin assignment (PLAZA 5.0)
Identifier: 24.1.1
Parent bin: Solute transport > primary active transport
Child terms with annotated genes: Solute transport > primary active transport > V-type ATPase complex > membrane V0 subcomplex (9); Solute transport > primary active transport > V-type ATPase complex > peripheral V1 subcomplex (15); Solute transport > primary active transport > V-type ATPase complex > assembly factor (VMA21) (2)

Solute transport > primary active transport > V-type ATPase complex > membrane V0 subcomplex (9):
- Seita.3G068300
- Seita.4G018200
- Seita.5G221900
- Seita.5G255200
- Seita.5G371100
- Seita.5G462100
- Seita.7G285900
- Seita.8G049200
- Seita.9G468000

Solute transport > primary active transport > V-type ATPase complex > peripheral V1 subcomplex (15):
Seita.6G047800 Seita.5G017200 Seita.1G034700 Seita.5G251300 Seita.2G346100 Seita.2G079300 Seita.7G259300 Seita.4G187500 Seita.7G225100 Seita.4G235800 Seita.1G373800 Seita.3G202600 Seita.7G292300 Seita.1G068300 Seita.4G291200

Solute transport > primary active transport > V-type ATPase complex > assembly factor (VMA21) (2):
Seita.2G303900, Seita.7G234200
